mRNA surveillance pathway - Xiphophorus couchianus (Monterrey platyfish)
KEGG pathway xco03015
Organism: Xiphophorus couchianus (Monterrey platyfish) (Eukaryotes > Animals > Fishes > other Teleostei)
Projected from a reference pathway through KEGG orthologs, so not all of it need apply to this organism.
Class: Genetic Information Processing > Translation

Interactions and regulation (reference wiring, genes placed by orthology)
* ncbp1 binds ncbp2 and upf1/114146737 [UPF1].
* nudt21 binds cpsf6/114143154 [CPSF6_7].
* clp1 binds pcf11.
* The complex of fip1l1b/fip1l1a + cpsf3 + cpsf2 + cpsf1 + cpsf4 binds the complex of wdr33 + wdr82 + ppp1cc group (ppp1cc, ppp1cab, ppp1caa, 114134297 [PPP1C], 114155380 [PPP1C], 114157270 [PPP1C]) + ssu72.
* nxf1a binds nxt2.
* sympk binds the complex of cstf1 + cstf2 + cstf3.
* dazap1 group (dazap1, msi2b, msi1b, 114135859 [MSI]) binds pabpc4 group (pabpc4, pabpc1, pabpc1b, 114147150 [PABPC]).
* etf1a binds the complex of upf1/114146737 [UPF1] + upf2 + upf3b/upf3a.
* The complex of upf1/114146737 [UPF1] + upf2 + upf3b/upf3a binds gspt1l/gspt1.
* gspt1l/gspt1 binds pabpc4 group.
* smg1 binds ppp2cb group (ppp2cb, ppp2cab, ppp2r1bb, ppp2r2d, ppp2r2ca, ppp2r2ab, ppp2r2aa, ppp2r3a, ppp2r3c, ppp2r3b, ppp2r5ca, ppp2r5d, ppp2r5eb, ppp2r5b, ppp2r5a, 114138792 [PPP2C], 114139040 [PPP2R2], 114139494 [PPP2R2], 114158558 [PPP2R5]) and smg7.
* smg1 activates upf1/114146737 [UPF1] by phosphorylation and binding.
* smg7 binds smg5 and upf1/114146737 [UPF1].
* smg5 binds upf1/114146737 [UPF1].
* ppp2cb group binds smg5 and smg6.
* smg6 binds upf1/114146737 [UPF1].
* hbs1l binds pelo.

Genes
* ncbp1 (114139304): nuclear cap-binding protein subunit 1 [K12882]
* ncbp2 (114151075): nuclear cap-binding protein subunit 2 [K12883]
* upf3b (114138878): regulator of nonsense transcripts 3B [K14328]
* upf3a (114148286): regulator of nonsense transcripts 3A-like isoform X1 [K14328]
* rbm8a (114142358): RNA-binding protein 8A isoform X1 [K12876]
* magoh (114151225): protein mago nashi homolog [K12877]
* casc3 (114160142): protein CASC3 [K14323]
* eif4a3 (114144930): eukaryotic initiation factor 4A-III [K13025; EC 5.6.2.7]
* sap18 (114141162): histone deacetylase complex subunit SAP18 [K14324]
* pnn (114134116): pinin [K13114]
* acin1a (114146494): apoptotic chromatin condensation inducer in the nucleus-like [K12875]
* acin1b (114156802): apoptotic chromatin condensation inducer in the nucleus-like [K12875]
* rnps1 (114160199): RNA-binding protein with serine-rich domain 1 [K14325]
* 114144929: THO complex subunit 4-like isoform X1 [K12881]
* alyref (114160018): THO complex subunit 4-like isoform X1 [K12881]
* 114135694: ATP-dependent RNA helicase DDX19B [K18655; EC 5.6.2.7]
* ddx19a (114140290): ATP-dependent RNA helicase DDX19B-like isoform X1 [K18655; EC 5.6.2.7]
* gle1 (114154700): nucleoporin GLE1 [K18723]
* nxf1a (114139402): nuclear RNA export factor 1 isoform X1 [K14284]
* nxt2 (114139669): NTF2-related export protein 2 [K14285]
* pym1 (114141176): partner of Y14 and mago [K14294]
* srrm1 (114134344): serine/arginine repetitive matrix protein 1 isoform X1 [K13171]
* rngtt (114158778): mRNA-capping enzyme [K13917; EC 2.7.7.50, 3.6.1.74]
* rnmt (114155807): mRNA cap guanine-N7 methyltransferase [K00565; EC 2.1.1.56]
* taf15 (114161555): RNA-binding protein FUS-like isoform X1 [K13098]
* tardbpb (114136111): TAR DNA-binding protein 43-like isoform X1 [K23600]
* tardbpa (114144711): TAR DNA-binding protein 43 isoform X1 [K23600]
* pabpn1 (114136549): polyadenylate-binding protein 2 isoform X1 [K14396]
* pabpn1l (114142562): embryonic polyadenylate-binding protein 2 [K14396]
* nudt21 (114143717): cleavage and polyadenylation specificity factor subunit 5 [K14397]
* 114143154: cleavage and polyadenylation specificity factor subunit 7-like [K14398]
* cpsf6 (114161152): cleavage and polyadenylation specificity factor subunit 6 isoform X1 [K14398]
* 114137387: poly(A) polymerase gamma-like isoform X1 [K14376; EC 2.7.7.19]
* 114137389: poly(A) polymerase gamma-like [K14376; EC 2.7.7.19]
* clp1 (114139372): polyribonucleotide 5'-hydroxyl-kinase Clp1 [K14399; EC 2.7.1.78]
* pcf11 (114152848): pre-mRNA cleavage complex 2 protein Pcf11 [K14400]
* cpsf1 (114156118): cleavage and polyadenylation specificity factor subunit 1 [K14401]
* cpsf2 (114158237): cleavage and polyadenylation specificity factor subunit 2 [K14402]
* cpsf3 (114133816): cleavage and polyadenylation specificity factor subunit 3 [K14403; EC 3.1.27.-]
* cpsf3 (114159050): cleavage and polyadenylation specificity factor subunit 3-like [K14403; EC 3.1.27.-]
* cpsf4 (114160356): cleavage and polyadenylation specificity factor subunit 4 [K14404]
* fip1l1b (114145313): pre-mRNA 3'-end-processing factor FIP1-like isoform X1 [K14405]
* fip1l1a (114151237): pre-mRNA 3'-end-processing factor FIP1 isoform X1 [K14405]
* wdr33 (114146221): pre-mRNA 3' end processing protein WDR33 [K15542]
* wdr82 (114135081): WD repeat-containing protein 82 [K14962]
* 114134297: serine/threonine-protein phosphatase PP1-beta catalytic subunit-like [K06269; EC 3.1.3.16]
* ppp1cc (114154264): serine/threonine-protein phosphatase PP1-gamma catalytic subunit [K06269; EC 3.1.3.16]
* 114155380: serine/threonine-protein phosphatase PP1-gamma catalytic subunit B-like [K06269; EC 3.1.3.16]
* ppp1cab (114156816): serine/threonine-protein phosphatase alpha-2 isoform-like [K06269; EC 3.1.3.16]
* 114157270: serine/threonine-protein phosphatase PP1-beta catalytic subunit [K06269; EC 3.1.3.16]
* ppp1caa (114159890): serine/threonine-protein phosphatase alpha-2 isoform-like [K06269; EC 3.1.3.16]
* ssu72 (114135792): RNA polymerase II subunit [K15544; EC 3.1.3.16]
* cstf1 (114136087): cleavage stimulation factor subunit 1 [K14406]
* cstf2 (114138861): cleavage stimulation factor subunit 2 isoform X1 [K14407]
* cstf3 (114143282): cleavage stimulation factor subunit 3 [K14408]
* sympk (114147759): symplekin isoform X1 [K06100]
* 114135859: RNA-binding protein Musashi homolog 1-like [K14411]
* dazap1 (114150844): DAZ-associated protein 1 isoform X1 [K14411]
* msi2b (114153135): RNA-binding protein Musashi homolog 2 isoform X1 [K14411]
* msi1b (114154346): RNA-binding protein Musashi homolog 1 [K14411]
* pabpc4 (114134135): polyadenylate-binding protein 4 [K13126]
* pabpc1 (114144169): polyadenylate-binding protein 1 [K13126]
* 114147150: embryonic polyadenylate-binding protein B-like isoform X1 [K13126]
* pabpc1b (114155626): polyadenylate-binding protein 1 [K13126]
* etf1a (114138796): eukaryotic peptide chain release factor subunit 1 [K03265]
* gspt1l (114148232): eukaryotic peptide chain release factor GTP-binding subunit ERF3A isoform X1 [K03267]
* gspt1 (114159859): eukaryotic peptide chain release factor GTP-binding subunit ERF3A isoform X1 [K03267]
* 114146737: regulator of nonsense transcripts 1-like isoform X1 [K14326; EC 5.6.2.5, 5.6.2.3]
* upf1 (114150704): regulator of nonsense transcripts 1 isoform X1 [K14326; EC 5.6.2.5, 5.6.2.3]
* upf2 (114160968): regulator of nonsense transcripts 2 isoform X1 [K14327]
* smg1 (114148599): serine/threonine-protein kinase SMG1 isoform X1 [K08873; EC 2.7.11.1]
* smg7 (114146548): protein SMG7 isoform X1 [K14409]
* smg5 (114141773): protein SMG5 [K11125]
* smg6 (114153156): telomerase-binding protein EST1A [K11124; EC 3.1.-.-]
* 114138792: serine/threonine-protein phosphatase 2A catalytic subunit beta isoform-like [K04382; EC 3.1.3.16]
* ppp2cb (114144578): serine/threonine-protein phosphatase 2A catalytic subunit beta isoform isoform X1 [K04382; EC 3.1.3.16]
* ppp2cab (114152467): serine/threonine-protein phosphatase 2A catalytic subunit alpha isoform [K04382; EC 3.1.3.16]
* ppp2r1bb (114161548): serine/threonine-protein phosphatase 2A 65 kDa regulatory subunit [K03456]
* ppp2r2d (114137729): serine/threonine-protein phosphatase 2A 55 kDa regulatory subunit [K04354]
* 114139040: serine/threonine-protein phosphatase 2A 55 kDa regulatory subunit [K04354]
* 114139494: serine/threonine-protein phosphatase 2A 55 kDa regulatory subunit [K04354]
* ppp2r2ca (114145133): serine/threonine-protein phosphatase 2A 55 kDa regulatory subunit [K04354]
* ppp2r2ab (114149977): serine/threonine-protein phosphatase 2A 55 kDa regulatory subunit [K04354]
* ppp2r2aa (114154102): serine/threonine-protein phosphatase 2A 55 kDa regulatory subunit [K04354]
* ppp2r3a (114133891): serine/threonine-protein phosphatase 2A regulatory subunit B'' subunit alpha isoform X1 [K11583]
* ppp2r3c (114134281): serine/threonine-protein phosphatase 2A regulatory subunit B'' subunit gamma [K11583]
* ppp2r3b (114147707): serine/threonine-protein phosphatase 2A regulatory subunit B'' subunit beta-like isoform X1 [K11583]
* ppp2r5ca (114134178): serine/threonine-protein phosphatase 2A 56 kDa regulatory subunit gamma isoform isoform X1 [K11584]
* ppp2r5d (114137846): serine/threonine-protein phosphatase 2A 56 kDa regulatory subunit delta isoform isoform X1 [K11584]
* ppp2r5eb (114155581): serine/threonine-protein phosphatase 2A 56 kDa regulatory subunit epsilon isoform isoform X1 [K11584]
* ppp2r5b (114157466): serine/threonine-protein phosphatase 2A 56 kDa regulatory subunit beta isoform-like [K11584]
* ppp2r5a (114158524): serine/threonine-protein phosphatase 2A 56 kDa regulatory subunit alpha isoform [K11584]
* 114158558: serine/threonine-protein phosphatase 2A 56 kDa regulatory subunit gamma isoform-like isoform X1 [K11584]
* hbs1l (114158481): HBS1-like protein isoform X1 [K14416]
* pelo (114156807): protein pelota homolog [K06965]
